Organism: Homo sapiens
Evidence: text mining, prediction, high-throughput screens or automatic expansion of pathway diagrams; not curated as such by hand

Text-mined or predicted regulation:
Transcription factors without a cited paper, each regulates transcription of [this gene product]: CTCF, ETS1, FOXA1, MITF, STAT1, TFAP2C, ZNF263 [PAZAR, DoRothEA confidence D]; FOS [ENCODE-proximal, PAZAR, DoRothEA confidence D]; IRF3 [ReMap, DoRothEA confidence D]; NFYA, SP1 [ENCODE-proximal]

Target: ZNF774
Identifier: Q6NX45
Protein name: Zinc finger protein 774